Menaquinone biosynthesis in Vagococcus xieshaowenii

Class: Quinol/quinone metabolism. Proteins placed by automatic annotation (unreviewed entries).

Member: 1,4-dihydroxy-2-naphthoyl-CoA synthase (EC 4.1.3.36). Genes: menB (E4Z98_02355, A0A4Z0DCA0)
  2-succinylbenzoyl-CoA + H(+) = 1,4-dihydroxy-2-naphthoyl-CoA + H2O [RHEA:26562]
